Glutathione metabolism in Enterococcus phoeniculicola ATCC BAA 412
Subsystem of AGORA2 Enterococcus phoeniculicola ATCC BAA 412, a genome-scale metabolic model of Enterococcus phoeniculicola ATCC BAA 412, version 2.01. It holds 4 reactions and 7 genes.

1. Alanyl Aminopeptidase (Cys-Gly) (AMPTASECG), EC 3.4.11.1, 3.4.11.2, 3.4.11.23, 3.4.13.-, 3.4.13.18
   L-cysteinylglycine + H2O -> L-cysteine + Glycine  (cytosol)
   Genes: g.30366.CDS.3297 or (g.30366.CDS.2200 or g.30366.CDS.3165 or g.30366.CDS.40) or g.30366.CDS.130 or g.30366.CDS.130

2. Gamma-Glutamylcysteine Synthetase (GLUCYS), EC 6.3.2.2
   ATP + L-cysteine + L-glutamate -> ADP + gamma-L-Glutamyl-L-cysteine + H+ + phosphate  (cytosol)
   Genes: g.30366.CDS.2829

3. Glutathione Synthetase (GTHS), EC 6.3.2.3
   ATP + gamma-L-Glutamyl-L-cysteine + Glycine -> ADP + Reduced glutathione + H+ + phosphate  (cytosol)
   Genes: g.30366.CDS.2829

4. glutathione disulfide reductase (GTHRD), EC 1.8.1.7
   2 Reduced glutathione + NADP+ <-> Oxidized glutathione + H+ + NADPH  (cytosol)
   Genes: g.30366.CDS.2049